MapMan bin: Cell cycle organisation > cytokinesis > preprophase microtubule organization > microtubule-based motor protein (Kinesin-14)
Species: Malus domestica
Database: MapMan bin assignment (PLAZA 5.0)
Identifier: 13.4.1.6
Parent bin: Cell cycle organisation > cytokinesis > preprophase microtubule organization

Genes assigned to this bin (4):
- MD10G1311800
- MD05G1336300
- MD11G1228000
- MD03G1212900
